Organism: Sagittula stellata E-37. Proteins placed by automatic annotation (unreviewed entries).

Sub-pathway: protoheme from protoporphyrin-IX
Step 1 of 1: protoporphyrin ferrochelatase (EC 4.98.1.1); coproporphyrin ferrochelatase (EC 4.99.1.9). Genes: hemH (SSE37_16863, A3K2U4)
  heme b + 2 H(+) = protoporphyrin IX + Fe(2+) [RHEA:22584]
  Fe-coproporphyrin III + 2 H(+) = coproporphyrin III + Fe(2+) [RHEA:49572]

Pathway: protoheme biosynthesis (porphyrin-containing compound metabolism) in Sagittula stellata E-37.
